Organism: Prosthecochloris aestuarii DSM 271. Proteins placed by automatic annotation (unreviewed entries).

Member: UDP-glucose 4-epimerase (EC 5.1.3.2). Genes: Paes_2250 (B4S6E9)
  UDP-alpha-D-glucose = UDP-alpha-D-galactose [RHEA:22168]

Pathway: galactose metabolism (carbohydrate metabolism) in Prosthecochloris aestuarii DSM 271.
